Mismatch repair - Thermoplasma acidophilum
KEGG pathway tac03430
Organism: Thermoplasma acidophilum (Prokaryotes > Archaea > Thermoplasmatota > Thermoplasma)
Projected from a reference pathway through KEGG orthologs, so not all of it need apply to this organism.
Class: Genetic Information Processing > Replication and repair

## Genes
* Ta1000: DNA helicase II (UvrD) related protein [K03657; EC 5.6.2.4]
* Ta0527: conserved hypothetical protein [K07462; EC 3.1.-.-]
* Ta1376: hypothetical protein [K02342; EC 2.7.7.7]
* Ta0644: probable site-specific DNA-methyltransferase (adenine-specific) [K06223; EC 2.1.1.72]
* Ta0917: proliferating cell nuclear antigen (PCNA) related protein [K04802]
* Ta1148: DNA ligase related protein [K10747; EC 6.5.1.1, 6.5.1.6, 6.5.1.7]
